Biotin Metabolism (SMP0643980)

Organism: Hafnia alvei ATCC 51873
Category: Metabolite Pathway / Metabolic
Propagated by homology from SMP0000785

Reactions among these elements
1. 3-Ketopimeloyl-[acp] methyl ester + NADPH + Hydrogen Ion => NADP + 3-Hydroxypimeloyl-[acp] methyl ester ; catalyst: 3-oxoacyl-[acyl-carrier-protein] reductase
2. 3-Ketoglutaryl-[acp] methyl ester  + NADPH + Hydrogen Ion => NADP + a 3R-hydroxyglutaryl-[acp] methyl ester; catalyst: 3-oxoacyl-[acyl-carrier-protein] reductase
3. a pimeloyl-[acp] + L-Alanine => Carbon dioxide + a holo-[acyl-carrier protein] + 8-amino-7-oxononanoic acid; catalyst: 8-amino-7-oxononanoate synthase

Proteins
Bifunctional ligase/repressor BirA; Malonyl-[acyl-carrier protein] O-methyltransferase; 3-oxoacyl-[acyl-carrier-protein] synthase 2; 3-oxoacyl-[acyl-carrier-protein] reductase; 3-hydroxyacyl-[acyl-carrier-protein] dehydratase FabZ; Enoyl-[acyl-carrier-protein] reductase [NADH]; 3-oxoacyl-[acyl-carrier-protein] synthase 1; Pimeloyl-[acyl-carrier protein] methyl ester esterase; 8-amino-7-oxononanoate synthase; ATP-dependent dethiobiotin synthetase BioD; Lipoyl synthase

Genes in the diagram
birA, bioC, HMPREF0454_02589, HMPREF0454_02587, fabZ, HMPREF0454_02709, HMPREF0454_02493, bioH, bioF, HMPREF0454_00156, bioD, lipA

Compounds and other labels in the diagram
3-Hydroxypimeloyl-[acp] methyl ester ; 3-Ketoglutaryl-[acp] methyl ester ; 3-Ketopimeloyl-[acp] methyl ester; 5'-Deoxyadenosine; 7,8-Diaminononanoate; 8-amino-7-oxononanoic acid; a 3R-hydroxyglutaryl-[acp] methyl ester; Adenosine diphosphate; Adenosine monophosphate; Adenosine triphosphate; a holo-[acyl-carrier protein]; a malonyl-[acp]; a malonyl-[acp] methyl ester; an enoylpimeloyl-[acp] methyl ester; a pimeloyl-[acp]; a pimeloyl-[acp] methyl ester; Apo-[carboxylase]; a sulfurated [sulfur carrier]; Biotin; Biotin-Carboxyl Carrying Protein; Biotinyl-5'-AMP; Carbon dioxide; Dethiobiotin; diphosphate; Enoylglutaryl-[acp] methyl ester ; Fatty acid; Glutaryl-[acp] methyl ester ; Hydrogen Ion; L-Alanine; L-Methionine; Methanol; NADP; NADPH; Phosphate; S-Adenosyl-4-methylthio-2-oxobutanoate; S-Adenosylhomocysteine; S-Adenosylmethionine; Water

Summary
Biotin (vitamin H or vitamin B7) is the essential cofactor of biotin-dependent carboxylases, such as pyruvate carboxylase and acetyl-CoA carboxylase. In E. coli and many organisms, pimelate thioester is derived from malonyl-ACP. The pathway starts with a malonyl-[acp] interacting with S-adenosylmethionine through a biotin synthesis protein BioC resulting in an S-adenosylhomocysteine and a malonyl-[acp] methyl ester. The latter compound is then involved in the synthesis of a 3-ketoglutaryl-[acp] methyl ester through a 3-oxoacyl-[acyl-carrier-protein] synthase. The compound 3-ketoglutaryl-[acp] methyl ester is reduced by a NADPH-mediated 3-oxoacyl-[acyl-carrier-protein] reductase resulting in a 3R-hydroxyglutaryl-[acp] methyl ester. It is then dehydrated through a (3R)-hydroxymyristoyl-[acp] dehydratase producing an enoylglutaryl-[acp] methyl ester. enoylglutaryl-[acp] methyl ester is then reduced through an NADPH mediated enoyl-acp-reductase [NADH] resulting in a glutaryl-[acp] methyl ester. Continuing, glutaryl-[acp] methyl ester interacts with a malonyl-[acp] through a 3-oxoacyl-[acp] synthase 2 resulting in a 3-ketopimeloyl [acp] methyl ester then is further reduced through an NADPH 3-oxoacyl [acp] reductase producing a 3-hydroxypimeloyl-[acp] methyl ester and then dehydrated by (3R)-hydroxymyristoyl-[acp] dehydratase to produce an enoylpimeloyl-[acp] methyl ester. The product is then reduced by an NADPH-dependent enoyl-[acp]reductase resulting in a pimeloyl-[acp] methyl ester. Reacting with water through a carboxylesterase, pimeloyl-[acp] methyl ester is converted into a pimeloyl-[acp] and a methanol. The pimeloyl-acp reacts with L-alanine through an 8-amino-7-oxononanoate synthase resulting in 8-amino-7-oxononanoate which in turn reacts with S-adenosylmethionine through a 7,8-diaminonanoate transaminase resulting in an S-adenosyl-4-methylthio-2-oxobutanoate and 7,8-diaminononanoate. The latter compound is then dephosphorylated through a dethiobiotin synthetase resulting in a dethiobiotin. This compound interacts with a sulfurated[sulfur carrier), a hydrogen ion, and an S-adenosylmethionine through a biotin synthase to produce biotin and releasing L-methionine and a 5-deoxyadenosine. Finally, biotin is then metabolized by a bifunctional protein resulting in pyrophosphate and biotinyl-5-AMP which in turn reacts with the same protein (bifunctional protein birA resulting in a biotin carboxyl carrying protein. This product then enters fatty acid biosynthesis.